Phenylacetate degradation in Bacteroides luti

Class: Aromatic compound metabolism. Proteins placed by automatic annotation (unreviewed entries).

Member: phenylacetate--CoA ligase (EC 6.2.1.30). Genes: SAMN05444405_101313 (A0A1M4T962), SAMN05444405_102227 (A0A1M4V5M7)
  2-phenylacetate + ATP + CoA = phenylacetyl-CoA + AMP + diphosphate [RHEA:20956]
